Organism: Acinetobacter shaoyimingii. Proteins placed by automatic annotation (unreviewed entries).

Member: lipid IVA 3-deoxy-D-manno-octulosonic acid transferase (EC 2.4.99.12). Genes: G8E00_01030 (A0A6G8RS43)
  lipid IVA (E. coli) + CMP-3-deoxy-beta-D-manno-octulosonate = alpha-Kdo-(2->6)-lipid IVA (E. coli) + CMP + H(+) [RHEA:28066]

Pathway: LPS core biosynthesis (bacterial outer membrane biogenesis) in Acinetobacter shaoyimingii.
